DTTP biosynthesis in Croceivirga radicis

Class: Pyrimidine metabolism. Proteins placed by automatic annotation (unreviewed entries).

Member: thymidylate synthase (EC 2.1.1.45). Genes: thyA (BUL40_04230, A0A1V6LUG9)
  dUMP + (6R)-5,10-methylene-5,6,7,8-tetrahydrofolate = 7,8-dihydrofolate + dTMP [RHEA:12104]
